Beta oxidation of unsaturated fatty acids (n-9) (peroxisomal) in Haemonchus contortus
Subsystem of Haecon_GEMv03 (haecon-GEM), a genome-scale metabolic model of Haemonchus contortus. It holds 29 reactions and 4 genes.

- FAD + hexacosenoyl-CoA → FADH2 + trans,cis-2,17-hexacosadienoyl-CoA in the peroxisome. MAR03326 (EC 1.3.3.6), encoded by V3C99_004769.
- H2O + trans,cis-2,17-hexacosadienoyl-CoA → 3(S)-hydroxy-hexacosenoyl-CoA in the peroxisome. MAR03327 (EC 4.2.1.17), encoded by V3C99_005832 and V3C99_013502.
- 3-oxo-hexacosenoyl-CoA + CoA → (15Z)-tetracosenoyl-CoA + acetyl-CoA in the peroxisome. MAR03329 (EC 2.3.1.16), encoded by V3C99_015297.
- (15Z)-tetracosenoyl-CoA + FAD → FADH2 + trans,cis-2,15-tetracosadienoyl-CoA in the peroxisome. MAR03330 (EC 1.3.3.6), encoded by V3C99_004769.
- H2O + trans,cis-2,15-tetracosadienoyl-CoA → 3(S)-hydroxy-cis-15-tetracosaenoyl-CoA in the peroxisome. MAR03331 (EC 4.2.1.17), encoded by V3C99_005832 and V3C99_013502.
- 3-oxo-cis-15-tetracosaenoyl-CoA + CoA → (13Z)-docosenoyl-CoA + acetyl-CoA in the peroxisome. MAR03333 (EC 2.3.1.16), encoded by V3C99_015297.
- (13Z)-docosenoyl-CoA + FAD → FADH2 + trans,cis-2,13-docosadienoyl-CoA in the peroxisome. MAR03334 (EC 1.3.3.6), encoded by V3C99_004769.
- H2O + trans,cis-2,13-docosadienoyl-CoA → 3(S)-hydroxy-13-cis-docosenoyl-CoA in the peroxisome. MAR03335 (EC 4.2.1.17), encoded by V3C99_005832 and V3C99_013502.
- 3-oxo-13cis-docosenoyl-CoA + CoA → (11Z)-eicosenoyl-CoA + acetyl-CoA in the peroxisome. MAR03337 (EC 2.3.1.16), encoded by V3C99_015297.
- (11Z)-eicosenoyl-CoA + FAD → FADH2 + trans,cis-2,11-eicosadienoyl-CoA in the peroxisome. MAR03338 (EC 1.3.3.6), encoded by V3C99_004769.
- H2O + trans,cis-2,11-eicosadienoyl-CoA → 3(S)-hydroxy-11-cis-eicosenoyl-CoA in the peroxisome. MAR03339 (EC 4.2.1.17), encoded by V3C99_005832 and V3C99_013502.
- 3-oxo-11-cis-eicosenoyl-CoA + CoA → acetyl-CoA + oleoyl-CoA in the peroxisome. MAR03341 (EC 2.3.1.16), encoded by V3C99_015297.
- FAD + oleoyl-CoA → FADH2 + trans,cis-octadeca-2,9-dienoyl-CoA in the peroxisome. MAR03342 (EC 1.3.3.6), encoded by V3C99_004769.
- H2O + trans,cis-octadeca-2,9-dienoyl-CoA → (S)-3-hydroxyoleyleoyl-CoA in the peroxisome. MAR03343 (EC 4.2.1.17), encoded by V3C99_005832 and V3C99_013502.
- 3-oxooleoyl-CoA + CoA → 7-hexadecenoyl-CoA + acetyl-CoA in the peroxisome. MAR03345 (EC 2.3.1.16), encoded by V3C99_015297.
- 7-hexadecenoyl-CoA + FAD → FADH2 + trans,cis-hexadeca-2,7-dienoyl-CoA in the peroxisome. MAR03346 (EC 1.3.3.6), encoded by V3C99_004769. PMID 1047780, 8973539, 11135616.
- H2O + trans,cis-hexadeca-2,7-dienoyl-CoA → (S)-3-hydroxy-7-hexadecenoyl-CoA in the peroxisome. MAR03347 (EC 4.2.1.17), encoded by V3C99_005832 and V3C99_013502. PMID 9920399, 10407780, 9568246, 7923814.
- 3-oxo-7-hexadecenoyl-CoA + CoA → 5-tetradecenoyl-CoA + acetyl-CoA in the peroxisome. MAR03349 (EC 2.3.1.16), encoded by V3C99_015297. PMID 7923814, 9920399, 9568246.
- 5-tetradecenoyl-CoA + FAD → FADH2 + trans,cis-myristo-2,5-dienoyl-CoA in the peroxisome. MAR03350 (EC 1.3.3.6), encoded by V3C99_004769. PMID 1047780, 8973539, 11135616.
- H2O + trans,cis-myristo-2,5-dienoyl-CoA → cis-(3S)-hydroxytetradec-5-enoyl-CoA in the peroxisome. MAR03351 (EC 4.2.1.17), encoded by V3C99_005832 and V3C99_013502. PMID 9568246, 7923814, 9920399, 10407780.
- 3-oxomyrist-5-enoyl-CoA + CoA → (3Z)-dodecenoyl-CoA + acetyl-CoA in the peroxisome. MAR03353 (EC 2.3.1.16), encoded by V3C99_015297. PMID 9920399, 9568246, 7923814.
- (2E)-dodecenoyl-CoA ⇌ (3Z)-dodecenoyl-CoA in the peroxisome. 3-cis-Dodecenoyl-CoA delta3-cis-delta2-trans-isomerase (EC 5.3.3.8), encoded by V3C99_005832 and V3C99_013502. PMID 8486162.
- 3-oxopalmitoleoyl-CoA + CoA → (7Z)-tetradecenoyl-CoA + acetyl-CoA in the peroxisome. MAR03368 (EC 2.3.1.16), encoded by V3C99_015297. PMID 7923814, 9920399, 9568246.
- (7Z)-tetradecenoyl-CoA + FAD ⇌ FADH2 + trans,cis-myristo-2,7-dienoyl-CoA in the peroxisome. MAR03289 (EC 1.3.99.3, 1.3.3.6), encoded by V3C99_004769. PMID 1047780, 11135616, 8973539.
- H2O + trans,cis-myristo-2,7-dienoyl-CoA → cis-(3S)-hydroxytetradec-7-enoyl-CoA in the peroxisome. MAR03370 (EC 4.2.1.17), encoded by V3C99_005832 and V3C99_013502. PMID 9568246, 7923814, 9920399, 10407780.
- 3-oxomyrist-7-enoyl-CoA + CoA → (5Z)-dodecenoyl-CoA + acetyl-CoA in the peroxisome. MAR03373 (EC 2.3.1.16), encoded by V3C99_015297. PMID 9920399, 9568246, 7923814.
- (2E)-dodecenoyl-CoA ⇌ (5Z)-dodecenoyl-CoA in the peroxisome. MAR03375 (EC 5.3.3.8), encoded by V3C99_005832 and V3C99_013502.
- FAD + palmitoleoyl-CoA ⇌ FADH2 + trans,cis-hexadeca-2,9-dienoyl-CoA in the peroxisome. MAR03276 (EC 1.3.99.3, 1.3.3.6), encoded by V3C99_004769. PMID 1047780, 11135616, 8973539.
- H2O + trans,cis-hexadeca-2,9-dienoyl-CoA → (S)-3-hydroxypalmitoleoyl-CoA in the peroxisome. MAR03365 (EC 4.2.1.17), encoded by V3C99_005832 and V3C99_013502. PMID 9920399, 10407780, 9568246, 7923814.

Genes: V3C99_004769, V3C99_005832, V3C99_013502, V3C99_015297